Pathway: Ubiquinone and other terpenoid-quinone biosynthesis - Staphylococcus delphini
KEGG pathway sdp00130
Organism: Staphylococcus delphini (Prokaryotes > Bacteria > Bacilli > Staphylococcus)
Derived from the reference map by orthology, which does not show that the pathway is active here.
Class: Metabolism > Metabolism of cofactors and vitamins

Ubiquinone (UQ), also called coenzyme Q, and plastoquinone (PQ) are electron carriers in oxidative phosphorylation and photosynthesis, respectively. The quinoid nucleus of ubiquinone is derived from the shikimate pathway; 4-hydroxybenzoate is directly formed from chorismate in bacteria, while it can be formed from either chorismate or tyrosine in yeast. The following biosynthesis of terpenoid moiety involves reactions of prenylation, decarboxylation, and three hydroxylations alternating with three methylations. The order of these reactions are somewhat different between bacteria and yeast. Phylloquinone (vitamin K1), menaquinone (vitamin K2), and tocopherol (vitamin E) are fat-soluble vitamins. Phylloquinone is a compound present in all photosynthetic plants serving as a cofactor for photosystem I-mediated electron transport. Menaquinone is an obligatory component of the electron-transfer pathway in bacteria.

Menaquinone biosynthesis, chorismate (+ polyprenyl-PP) => menaquinol (module M00116, complete in this genome):
1. Chorismate <=> Isochorismate (R01717, EC 5.4.4.2). Catalysed by menaquinone-specific isochorismate synthase: menF (NCTC12225_02006).
2. Isochorismate => 2-Succinyl-5-enolpyruvyl-6-hydroxy-3-cyclohexene-1-carboxylate. Isochorismate + 2-Oxoglutarate <=> 2-Succinyl-5-enolpyruvyl-6-hydroxy-3-cyclohexene-1-carboxylate + CO2 (R08165, EC 2.2.1.9). Catalysed by 2-succinyl-5-enolpyruvyl-6-hydroxy-3-cyclohexene-1-carboxylate synthase: menD (NCTC12225_02005).
3. 2-Succinyl-5-enolpyruvyl-6-hydroxy-3-cyclohexene-1-carboxylate => (1R,6R)-6-Hydroxy-2-succinylcyclohexa-2,4-diene-1-carboxylate. 2-Succinyl-5-enolpyruvyl-6-hydroxy-3-cyclohexene-1-carboxylate <=> (1R,6R)-6-Hydroxy-2-succinylcyclohexa-2,4-diene-1-carboxylate + Pyruvate (R08166, EC 4.2.99.20). Catalysed by 2-succinyl-6-hydroxy-2,4-cyclohexadiene-1-carboxylate synthase: menH (NCTC12225_02004).
4. (1R,6R)-6-Hydroxy-2-succinylcyclohexa-2,4-diene-1-carboxylate => 2-Succinylbenzoate. 2-Succinylbenzoate + H2O <=> (1R,6R)-6-Hydroxy-2-succinylcyclohexa-2,4-diene-1-carboxylate (R04031, EC 4.2.1.113). Catalysed by o-succinylbenzoate synthase: menC (NCTC12225_01206).
5. 2-Succinylbenzoate => 2-Succinylbenzoyl-CoA. ATP + 2-Succinylbenzoate + CoA <=> AMP + Diphosphate + 2-Succinylbenzoyl-CoA (R04030, EC 6.2.1.26). Catalysed by o-succinylbenzoate---CoA ligase: menE (NCTC12225_01205).
6. 2-Succinylbenzoyl-CoA <=> 1,4-Dihydroxy-2-naphthoyl-CoA. 2-Succinylbenzoyl-CoA <=> 1,4-Dihydroxy-2-naphthoyl-CoA + H2O (R07263, EC 4.1.3.36). Catalysed by naphthoate synthase: menB (NCTC12225_02003).
7. 1,4-Dihydroxy-2-naphthoyl-CoA => 1,4-Dihydroxy-2-naphthoate. 1,4-Dihydroxy-2-naphthoyl-CoA + H2O <=> 1,4-Dihydroxy-2-naphthoate + CoA (R07262, EC 3.1.2.28). Catalysed by 1,4-dihydroxy-2-naphthoyl-CoA hydrolase: ydiI (NCTC12225_02125).
8. 1,4-Dihydroxy-2-naphthoate + all-trans-Polyprenyl diphosphate => Demethylmenaquinol. all-trans-Polyprenyl diphosphate + 1,4-Dihydroxy-2-naphthoate <=> Demethylmenaquinol + Diphosphate + CO2 (R10757, EC 2.5.1.74). Catalysed by 1,4-dihydroxy-2-naphthoate polyprenyltransferase: menA (NCTC12225_02007).
9. Demethylmenaquinol => Menaquinol. Demethylmenaquinol + S-Adenosyl-L-methionine <=> Menaquinol + S-Adenosyl-L-homocysteine (R09736, EC 2.1.1.163). Catalysed by demethylmenaquinone methyltransferase / 2-methoxy-6-polyprenyl-1,4-benzoquinol methylase: ubiE (NCTC12225_01536).

Further reactions:
- 2-Methoxy-6-all-trans-polyprenyl-1,4-benzoquinol => 5-Methoxy-2-methyl-3-(all-trans-polyprenyl)benzene-1,4-diol. S-Adenosyl-L-methionine + 2-Methoxy-6-all-trans-polyprenyl-1,4-benzoquinol <=> S-Adenosyl-L-homocysteine + 5-Methoxy-2-methyl-3-(all-trans-polyprenyl)benzene-1,4-diol (R09737, EC 2.1.1.201). Catalysed by demethylmenaquinone methyltransferase / 2-methoxy-6-polyprenyl-1,4-benzoquinol methylase: ubiE.
- 2-Polyprenyl-6-methoxy-1,4-benzoquinone + S-Adenosyl-L-methionine <=> 2-Polyprenyl-3-methyl-6-methoxy-1,4-benzoquinone + S-Adenosyl-L-homocysteine (R08774). Catalysed by demethylmenaquinone methyltransferase / 2-methoxy-6-polyprenyl-1,4-benzoquinol methylase: ubiE.

Compounds on the reference map, across all species:
L-Tyrosine; 4-Hydroxybenzoate; p-Coumaroyl-CoA; Chorismate; Geranyl diphosphate; Geranylgeranyl diphosphate; Ubiquinol; trans-Cinnamate; Homogentisate; 4-Coumarate; Menaquinone; Isochorismate; 3-(4-Hydroxyphenyl)pyruvate; Phylloquinone; alpha-Tocopherol; gamma-Tocopherol; 2-Succinylbenzoate; 4-Hydroxybenzoyl-CoA; 2-Succinylbenzoyl-CoA; Phylloquinol; 1,4-Dihydroxy-2-naphthoate; (R)-3-(4-Hydroxyphenyl)lactate; 4-(beta-D-Glucosyloxy)benzoate; all-trans-Nonaprenyl diphosphate; Phytyl diphosphate; 2-Polyprenylphenol; (1R,6R)-6-Hydroxy-2-succinylcyclohexa-2,4-diene-1-carboxylate; Menaquinol; all-trans-Polyprenyl diphosphate; 4-Hydroxy-3-polyprenylbenzoate; Vitamin K1 epoxide; Spirodilactone; Geranylhydroquinone; 2-Phytyl-1,4-naphthoquinone; delta-Tocopherol; beta-Tocopherol; alpha-Tocotrienol; beta-Tocotrienol; gamma-Tocotrienol; delta-Tocotrienol; 1,4-Dihydroxy-2-naphthoyl-CoA; 2-Methyl-6-phytylquinol; 2,3-Dimethyl-5-phytylquinol; 2-Succinyl-5-enolpyruvyl-6-hydroxy-3-cyclohexene-1-carboxylate; Plastoquinol-9; Futalosine; Dehypoxanthine futalosine; Cyclic dehypoxanthine futalosine; 1,4-Dihydroxy-6-naphthoate; Shikonin; 2-Polyprenyl-6-hydroxyphenol; 2-Polyprenyl-6-methoxyphenol; 3,4-Dihydroxy-5-polyprenylbenzoate; 3-Methoxy-4-hydroxy-5-polyprenylbenzoate; 2-Methyl-6-solanyl-1,4-benzoquinol; Geranyl-hydroxybenzoate; 3''-Hydroxy-geranylhydroquinone; Deoxyshikonin; Dihydroechinofuran; Dihydroshikonofuran; Demethylmenaquinol; 2-Methoxy-6-all-trans-polyprenyl-1,4-benzoquinol; 5-Methoxy-2-methyl-3-(all-trans-polyprenyl)benzene-1,4-diol; 2,3-Epoxymenaquinone; 6-Geranylgeranyl-2-methylbenzene-1,4-diol; 6-Geranylgeranyl-2,3-dimethylbenzene-1,4-diol; 3-[(1-Carboxyvinyl)oxy]benzoate; 6-Amino-6-deoxyfutalosine; Demethylphylloquinol; 3-Demethylubiquinol; 2-Carboxy-1,4-naphthoquinone

Modules complete in this genome:
- Menaquinone biosynthesis, chorismate (+ polyprenyl-PP) => menaquinol (M00116)

Related pathways:
- Oxidative phosphorylation; Phenylalanine, tyrosine and tryptophan biosynthesis; Terpenoid backbone biosynthesis
